# Protein biosynthesis > organelle machinery > plastidial ribosome biogenesis > large ribosomal subunit proteome > component bL31c

Organism: Chenopodium quinoa
Source: MapMan bin assignment (MapMan store resource 546)

Genes assigned to this bin (2):
- aur62014497-ra
- aur62038041-ra

Identifier: 17.6.2.2.26
Parent bin: Protein biosynthesis > organelle machinery > plastidial ribosome biogenesis > large ribosomal subunit proteome
